Paraburkholderia sabiae LMG 24235

Carbohydrate-active enzymes of this genome, by CAZy family (locus or protein name [GenBank protein]).
Taxonomy ID: 273251
Lineage: cellular organisms; Bacteria; Pseudomonadati; Pseudomonadota; Betaproteobacteria; Burkholderiales; Burkholderiaceae; Paraburkholderia
Glycoside Hydrolases (GH) in 69 proteins; GlycosylTransferases (GT) in 106 proteins; Carbohydrate Esterases (CE) in 8 proteins; Carbohydrate-Binding Modules (CBM) in 12 proteins

GH1 (1): QEN71_09800 [WJZ76069.1]
GH2+CBM32+CBM32+CBM32 (1): QEN71_13965 [WJZ76852.1]
GH3 (1): QEN71_04635 (NagZ) [WJZ75105.1]
GH8 (1): QEN71_08575 (BcsZ) [WJZ77047.1]
GH12 (1): QEN71_42460 [WJZ79460.1]
GH13 (6): QEN71_17735 (TreS) [WJZ72023.1]; QEN71_19390 [WJZ72327.1]; QEN71_19385 [WJZ72326.1]; QEN71_17710 (TreY) [WJZ72018.1]; QEN71_42015 (TreS) [WJZ79390.1]; QEN71_34810 [WJZ79144.1]
GH15 (1): QEN71_24535 [WJZ73278.1]
GH19 (2): QEN71_39205 [WJZ78064.1]; QEN71_36210 [WJZ77508.1]
GH23 (8): QEN71_10315 [WJZ76168.1]; QEN71_36270 [WJZ77517.1]; QEN71_30885 [WJZ78400.1]; QEN71_15520 [WJZ71599.1]; QEN71_17515 [WJZ71980.1]; QEN71_16385 [WJZ71761.1]; QEN71_28630 [WJZ74044.1]; QEN71_03265 [WJZ74849.1]
GH23+CBM50+CBM50 (1): QEN71_04765 [WJZ75125.1]
GH24 (1): QEN71_34595 [WJZ79106.1]
GH28 (1): QEN71_32165 [WJZ78642.1]
GH31 (2): QEN71_08835 [WJZ75887.1]; QEN71_38760 [WJZ77983.1]
GH35 (2): QEN71_36600 [WJZ77573.1]; QEN71_32325 [WJZ78670.1]
GH36 (1): QEN71_32330 [WJZ78671.1]
GH37 (2): QEN71_30370 (TreF) [WJZ78301.1]; QEN71_10890 (TreA) [WJZ76281.1]
GH42 (2): QEN71_36595 [WJZ77572.1]; QEN71_25920 [WJZ73539.1]
GH65 (1): QEN71_43065 [WJZ79941.1]
GH73 (2): QEN71_34970 [WJZ77279.1]; QEN71_28875 (FlgJ) [WJZ74089.1]
GH77 (1): QEN71_17715 (MalQ) [WJZ72019.1]
GH88 (1): QEN71_35750 [WJZ77422.1]
GH102 (1): QEN71_27520 [WJZ73839.1]
GH103 (1): QEN71_04140 (MltB) [WJZ75013.1]
GH114 (1): QEN71_39145 [WJZ78052.1]
GH133 (1): QEN71_25980 [WJZ73551.1]
GH135 (1): QEN71_13570 [WJZ77092.1]
GH166+CE21 (2): QEN71_10840 [WJZ76271.1]; QEN71_23650 [WJZ73117.1]
GH176 (1): QEN71_11105 [WJZ76323.1]
GH188 (1): QEN71_38725 [WJZ77976.1]
GHnc (13): QEN71_38045 [WJZ77848.1]; QEN71_36730 [WJZ77599.1]; QEN71_13470 [WJZ77089.1]; QEN71_25975 [WJZ73550.1]; QEN71_29500 [WJZ74210.1]; QEN71_06695 [WJZ75485.1]; QEN71_26385 [WJZ73629.1]; QEN71_31835 [WJZ78577.1]; QEN71_44095 [WJZ79824.1]; QEN71_40955 [WJZ79644.1]; QEN71_44085 [WJZ79822.1]; QEN71_17350 [WJZ71948.1]; QEN71_21815 (MltG) [WJZ72775.1]
GHnc+GH13 (1): QEN71_17740 [WJZ72024.1]
GT1 (1): QEN71_39455 [WJZ78111.1]
GT2 (28): QEN71_13820 [WJZ76823.1]; QEN71_19140 [WJZ77144.1]; QEN71_08565 (BcsA) [WJZ75835.1]; QEN71_09880 [WJZ76084.1]; QEN71_16265 [WJZ77122.1]; QEN71_08455 [WJZ75814.1]; QEN71_22430 [WJZ72889.1]; QEN71_21390 (PgaC) [WJZ72699.1]; QEN71_21710 [WJZ72757.1]; QEN71_19170 [WJZ72291.1]; QEN71_18905 [WJZ72244.1]; QEN71_18775 [WJZ72219.1]; QEN71_16390 [WJZ71762.1]; QEN71_24460 [WJZ73265.1]; QEN71_25730 [WJZ73503.1]; QEN71_25580 [WJZ73473.1]; QEN71_25635 [WJZ73484.1]; QEN71_25420 [WJZ73445.1]; QEN71_25600 [WJZ73477.1]; QEN71_25615 [WJZ73480.1]; QEN71_25655 [WJZ73488.1]; QEN71_07395 [WJZ75617.1]; QEN71_03830 [WJZ74953.1]; QEN71_29135 [WJZ74140.1]; QEN71_28725 [WJZ74061.1]; QEN71_32185 [WJZ78644.1]; QEN71_33435 (fragment) [WJZ78879.1]; QEN71_42115 (NodC) [WJZ79406.1]
GT2+GT2 (1): QEN71_25620 [WJZ73481.1]
GT4 (32): QEN71_08485 [WJZ75820.1]; QEN71_31090 [WJZ78438.1]; QEN71_13810 [WJZ76821.1]; QEN71_35170 [WJZ77315.1]; QEN71_26290 [WJZ77206.1]; QEN71_10865 (PelF) [WJZ76276.1]; QEN71_13830 [WJZ76825.1]; QEN71_31105 [WJZ78439.1]; QEN71_08465 [WJZ75816.1]; QEN71_15010 [WJZ71508.1]; QEN71_21690 [WJZ72753.1]; QEN71_20455 (fragment) [WJZ72524.1]; QEN71_22840 [WJZ72966.1]; QEN71_21775 [WJZ72768.1]; QEN71_22855 [WJZ72969.1]; QEN71_22860 [WJZ72970.1]; QEN71_19160 [WJZ72289.1]; QEN71_19130 [WJZ72285.1]; QEN71_21695 [WJZ72754.1]; QEN71_26340 [WJZ73620.1]; QEN71_04025 [WJZ74991.1]; QEN71_26345 [WJZ73621.1]; QEN71_04725 [WJZ75118.1]; QEN71_26300 [WJZ73612.1]; QEN71_24270 [WJZ73229.1]; QEN71_29035 [WJZ74120.1]; QEN71_25685 [WJZ73494.1]; QEN71_23625 (PelF) [WJZ73112.1]; QEN71_25425 [WJZ73446.1]; QEN71_26320 [WJZ73616.1]; QEN71_24450 [WJZ73263.1]; QEN71_40710 [WJZ79602.1]
GT4+GT4 (2): QEN71_08475 [WJZ75818.1]; QEN71_21650 [WJZ72746.1]
GT5 (2): QEN71_10555 (GlgA) [WJZ76215.1]; QEN71_23425 (GlgA) [WJZ73074.1]
GT9 (5): QEN71_12840 [WJZ76643.1]; QEN71_25405 (WaaC) (fragment) [WJZ77201.1]; QEN71_19150 [WJZ72287.1]; QEN71_02400 (WaaF) [WJZ74686.1]; QEN71_03540 (WaaC) [WJZ74901.1]
GT19 (1): QEN71_06485 (LpxB) [WJZ75444.1]
GT20 (3): QEN71_21785 (OtsA) [WJZ72770.1]; QEN71_04715 (OtsA) [WJZ75116.1]; QEN71_24770 (OtsA) [WJZ73323.1]
GT21 (3): QEN71_35030 (HpnI) [WJZ77290.1]; QEN71_21470 (HpnI) [WJZ72714.1]; QEN71_31770 (HpnI) [WJZ78564.1]
GT25 (1): QEN71_22820 [WJZ72962.1]
GT26 (1): QEN71_40695 [WJZ79599.1]
GT28 (1): QEN71_27390 (MurG) [WJZ73819.1]
GT30 (1): QEN71_25395 (WaaA) [WJZ73441.1]
GT35 (2): QEN71_14305 [WJZ76914.1]; QEN71_38135 [WJZ79228.1]
GT41 (5): QEN71_29120 [WJZ74137.1]; QEN71_29105 [WJZ74134.1]; QEN71_29100 [WJZ74133.1]; QEN71_29125 [WJZ74138.1]; QEN71_25035 [WJZ73373.1]
GT51 (5): QEN71_14875 [WJZ77103.1]; QEN71_22350 (PbpC) [WJZ77175.1]; QEN71_27120 (MtgA) [WJZ73768.1]; QEN71_07180 [WJZ75575.1]; QEN71_28060 [WJZ73941.1]
GT83 (1): QEN71_22415 [WJZ72886.1]
GT104 (1): QEN71_04660 (EarP) [WJZ75110.1]
GT119 (2): QEN71_27395 (FtsW) [WJZ73820.1]; QEN71_00225 (RodA) [WJZ74285.1]
GT121 (1): QEN71_24445 [WJZ73262.1]
GTnc (5): QEN71_30825 [WJZ78389.1]; QEN71_22845 [WJZ72967.1]; QEN71_21705 [WJZ72756.1]; QEN71_15020 [WJZ71510.1]; QEN71_26285 [WJZ73610.1]
GTnc+GT2 (1): QEN71_42045 [WJZ79394.1]
CE4 (3): QEN71_20475 [WJZ72528.1]; QEN71_07020 (PuuE) [WJZ75546.1]; QEN71_42120 (NodB) [WJZ79407.1]
CE4+GH153 (1): QEN71_21385 (PgaB) [WJZ72698.1]
CE9 (1): QEN71_01585 (NagA) [WJZ74536.1]
CE11 (1): QEN71_27355 (LpxC) [WJZ73812.1]
CBM48+GH13 (4): QEN71_10560 (GlgX) [WJZ76216.1]; QEN71_17725 (GlgX) [WJZ72021.1]; QEN71_17730 (GlgB) [WJZ72022.1]; QEN71_17720 (TreZ) [WJZ72020.1]
CBM50 (5): QEN71_10400 [WJZ76185.1]; QEN71_08535 [WJZ75829.1]; QEN71_22240 [WJZ72855.1]; QEN71_20545 [WJZ72542.1]; QEN71_04910 [WJZ75151.1]
CBMnc+GH5 (1): QEN71_33555 [WJZ78903.1]